Organism: Sulfuracidifex tepidarius. Proteins placed by automatic annotation (unreviewed entries).

Sub-pathway: dUMP from dCTP (dUTP route)
Step 1 of 2: dCTP deaminase (EC 3.5.4.13). Genes: dcd (IC006_1865, A0A510DX35)
  dCTP + H2O + H(+) = dUTP + NH4(+) [RHEA:22680]

Pathway: dUMP biosynthesis (pyrimidine metabolism) in Sulfuracidifex tepidarius.
